Organism: Phyllobacterium myrsinacearum. Proteins placed by automatic annotation (unreviewed entries).

Sub-pathway: XMP from xanthine
Step 1 of 1: xanthine phosphoribosyltransferase (EC 2.4.2.22); hypoxanthine phosphoribosyltransferase (EC 2.4.2.8). Genes: gpt (C5750_03920, A0A2S9JY84), gpt (FHW16_004581, A0A839EU31)
  XMP + diphosphate = xanthine + 5-phospho-alpha-D-ribose 1-diphosphate [RHEA:10800]
  IMP + diphosphate = hypoxanthine + 5-phospho-alpha-D-ribose 1-diphosphate [RHEA:17973]
  GMP + diphosphate = guanine + 5-phospho-alpha-D-ribose 1-diphosphate [RHEA:25424]

Pathway: XMP biosynthesis via salvage pathway (purine metabolism) in Phyllobacterium myrsinacearum.
